Coenzyme A biosynthesis in Peptoclostridium acidaminophilum DSM 3953

Class: Cofactor biosynthesis. Proteins placed by automatic annotation (unreviewed entries).

Sub-pathway: CoA from (R)-pantothenate
Step 1 of 5: pantothenate kinase (EC 2.7.1.33). Genes: coaX (EAL2_c17920, W8T5R1)
  (R)-pantothenate + ATP = (R)-4'-phosphopantothenate + ADP + H(+) [RHEA:16373]
Step 3 of 5: phosphopantothenoylcysteine decarboxylase (EC 4.1.1.36); phosphopantothenate--cysteine ligase (CTP) (EC 6.3.2.5). Genes: coaBC (EAL2_c14760, W8U7A5)
  N-[(R)-4-phosphopantothenoyl]-L-cysteine + H(+) = (R)-4'-phosphopantetheine + CO2 [RHEA:16793]
  (R)-4'-phosphopantothenate + L-cysteine + CTP = N-[(R)-4-phosphopantothenoyl]-L-cysteine + CMP + diphosphate + H(+) [RHEA:19397]
Step 4 of 5: pantetheine-phosphate adenylyltransferase (EC 2.7.7.3). Genes: coaD (EAL2_c14570, W8TKN9)
  (R)-4'-phosphopantetheine + ATP + H(+) = 3'-dephospho-CoA + diphosphate [RHEA:19801]
Step 5 of 5: dephospho-CoA kinase (EC 2.7.1.24). Genes: coaE (EAL2_c11360, W8TF23)
  3'-dephospho-CoA + ATP = ADP + CoA + H(+) [RHEA:18245]
